Glycosphingolipid biosynthesis - ganglio series - Buceros rhinoceros silvestris (rhinoceros hornbill)
KEGG pathway brhi00604
Organism: Buceros rhinoceros silvestris (rhinoceros hornbill) (Eukaryotes > Animals > Birds > other Telluraves)
Derived from the reference map by orthology, which does not show that the pathway is active here.
Class: Metabolism > Glycan biosynthesis and metabolism

## Glycosphingolipid biosynthesis, ganglio series, LacCer => GT3 (module M00069, complete in this genome)
1) Lactosylceramide => GM3. CMP-N-acetylneuraminate + Lactosylceramide <=> CMP + GM3 (R05937, EC 2.4.3.9). Catalysed by lactosylceramide alpha-2,3-sialyltransferase (sialyltransferase 9): ST3GAL5 (104490503).
2) GM3 => GD3. CMP-N-acetylneuraminate + GM3 <=> CMP + GD3 (R05940, EC 2.4.3.8). Catalysed by alpha-N-acetylneuraminate alpha-2,8-sialyltransferase (sialyltransferase 8A): 104489776.
3) GD3 => GT3. CMP-N-acetylneuraminate + GD3 <=> CMP + GT3 (R05947, EC 2.4.3.8). Catalysed by alpha-N-acetyl-neuraminate alpha-2,8-sialyltransferase (sialyltransferase 8E): ST8SIA5 (104491625); alpha-N-acetylneuraminate alpha-2,8-sialyltransferase (sialyltransferase 8A): 104489776.

## Further reactions
* Asialo-GM1 => GM1b. CMP-N-acetylneuraminate + Asialo-GM1 <=> CMP + GM1b (R05957, EC 2.4.3.2). Catalysed by beta-galactoside alpha-2,3-sialyltransferase (sialyltransferase 4A): ST3GAL1 (104499756).
* GM1b => GD1c. CMP-N-acetylneuraminate + GM1b <=> CMP + GD1c (R05958). Catalysed by alpha-N-acetyl-neuraminate alpha-2,8-sialyltransferase (sialyltransferase 8E): ST8SIA5.
* GM1b => GD1a. CMP-N-acetylneuraminate + GM1b <=> CMP + GD1a (R05959, EC 2.4.3.7). Catalysed by N-acetylgalactosaminide alpha-2,6-sialyltransferase (sialyltransferase 7C): ST6GALNAC3 (104500735); N-acetylgalactosaminide alpha-2,6-sialyltransferase (sialyltransferase 7D): ST6GALNAC4 (104501625); N-acetylgalactosaminide alpha-2,6-sialyltransferase (sialyltransferase 7E): ST6GALNAC5 (104492373).
* GM1 => GD1a. CMP-N-acetylneuraminate + GM1 <=> CMP + GD1a (R05942, EC 2.4.3.2). Catalysed by beta-galactoside alpha-2,3-sialyltransferase (sialyltransferase 4A): ST3GAL1.
* GD1a => GT1a. CMP-N-acetylneuraminate + GD1a <=> CMP + GT1a (R05943, EC 2.4.3.-). Catalysed by alpha-N-acetyl-neuraminate alpha-2,8-sialyltransferase (sialyltransferase 8E): ST8SIA5.
* GM1 => GM2. GM1 + H2O <=> GM2 + D-Galactose (R06010, EC 3.2.1.23). Catalysed by beta-galactosidase: GLB1 (104492723).
* GM2 => GM3. GM2 + H2O <=> GM3 + N-Acetyl-D-galactosamine (R06004, EC 3.2.1.52). Catalysed by hexosaminidase: HEXB (104496852), HEXA (104497850).
* GD1b => GT1b. CMP-N-acetylneuraminate + GD1b <=> CMP + GT1b (R05949, EC 2.4.3.2). Catalysed by beta-galactoside alpha-2,3-sialyltransferase (sialyltransferase 4A): ST3GAL1.
* GT1b => GQ1b. CMP-N-acetylneuraminate + GT1b <=> CMP + GQ1b (R05950, EC 2.4.99.-). Catalysed by alpha-N-acetyl-neuraminate alpha-2,8-sialyltransferase (sialyltransferase 8E): ST8SIA5.

## Other genes on the map
* SLC33A1 (104491096): acetyl-coenzyme A transporter 1 [K03372; EC 2.3.1.-]

## Modules complete in this genome
* Glycosphingolipid biosynthesis, ganglio series, LacCer => GT3 (M00069)
